Glycolysis in Planosporangium mesophilum

Class: Carbohydrate degradation. Proteins placed by automatic annotation (unreviewed entries).

Sub-pathway: D-glyceraldehyde 3-phosphate and glycerone phosphate from D-glucose
Step 2 of 4: glucose-6-phosphate isomerase (EC 5.3.1.9). Genes: pgi_2 (Pme01_40430, A0A8J3TFB0)
  alpha-D-glucose 6-phosphate = beta-D-fructose 6-phosphate [RHEA:11816]
Step 3 of 4: diphosphate--fructose-6-phosphate 1-phosphotransferase (EC 2.7.1.90). Genes: pfk (Pme01_16070, A0A8J3WZ65)
  beta-D-fructose 6-phosphate + diphosphate = beta-D-fructose 1,6-bisphosphate + phosphate + H(+) [RHEA:13613]
Step 4 of 4: fructose-bisphosphate aldolase (EC 4.1.2.13). Genes: fba (Pme01_19430, A0A8J3TBL8)
  beta-D-fructose 1,6-bisphosphate = D-glyceraldehyde 3-phosphate + dihydroxyacetone phosphate [RHEA:14729]

Sub-pathway: D-glyceraldehyde 3-phosphate from glycerone phosphate
Step 1 of 1: triose-phosphate isomerase (EC 5.3.1.1). Genes: tpiA (Pme01_12930, A0A8J3WZJ0)
  D-glyceraldehyde 3-phosphate = dihydroxyacetone phosphate [RHEA:18585]

Sub-pathway: pyruvate from D-glyceraldehyde 3-phosphate
Step 2 of 5: phosphoglycerate kinase (EC 2.7.2.3). Genes: pgk (Pme01_12920, A0A8J3WYV9)
  (2R)-3-phosphoglycerate + ATP = (2R)-3-phospho-glyceroyl phosphate + ADP [RHEA:14801]
Step 3 of 5: phosphoglycerate mutase (2,3-diphosphoglycerate-dependent) (EC 5.4.2.11); phosphoglycerate mutase (2,3-diphosphoglycerate-independent) (EC 5.4.2.12). Genes: gpm_1 (Pme01_09500, A0A8J3T7W8)
  (2R)-2-phosphoglycerate = (2R)-3-phosphoglycerate [RHEA:15901]
Step 4 of 5: phosphopyruvate hydratase (EC 4.2.1.11). Genes: eno1 (Pme01_37390, A0A8J3X197)
  (2R)-2-phosphoglycerate = phosphoenolpyruvate + H2O [RHEA:10164]
Step 5 of 5: pyruvate kinase (EC 2.7.1.40). Genes: pyk (Pme01_00400, A0A8J3T541)
  pyruvate + ATP = phosphoenolpyruvate + ADP + H(+) [RHEA:18157]
